Metabolic network maranas_iVS941_09292015 of Methanosarcina acetivorans (strain ATCC 35395 / DSM 2834 / JCM 12185 / C2A): one group of reactions.

- 5 10 methylenetetrahydrofolatereductase NADPH (MTHFR3): (6R)-5,10-methylene-5,6,7,8-tetrahydrofolate + NADPH + H(+) => (6S)-5-methyl-5,6,7,8-tetrahydrofolate + NADP(+) [cytoplasm]. Genes: MA3514
- reduced-riboflavin:NADP+ oxidoreductase (R05707): NADP(+) + reduced riboflavin <=> NADPH + 2 H(+) + riboflavin [cytoplasm]. Genes: MA3740
- Methylenetetrahydrofolate dehydrogenase NAD (MTHFD2i): (6R)-5,10-methylene-5,6,7,8-tetrahydrofolate + NAD(+) => NADH + (6R)-5,10-methenyltetrahydrofolate [cytoplasm]. Genes: MA3519
- Dihydrofolate reductase (DHFR): (6S)-5,6,7,8-tetrahydrofolate + NADP(+) <=> NADPH + H(+) + 7,8-dihydrofolate [cytoplasm]
- Folate reductase (FOLR2): NADPH + H(+) + folate => NADP(+) + 7,8-dihydrofolate [cytoplasm]

Group: Oxidoreductases: acting on the CH-NH group of donors (EC 1.5)
